Pathway: Nitrogen metabolism - Leuconostoc citreum
KEGG pathway lci00910
Organism: Leuconostoc citreum (Prokaryotes > Bacteria > Bacilli > Leuconostoc)
Derived from the reference map by orthology, which does not show that the pathway is active here.
Class: Metabolism > Energy metabolism

Reactions
  Ammonia => L-Glutamine. ATP + L-Glutamate + Ammonia <=> ADP + Orthophosphate + L-Glutamine (R00253, EC 6.3.1.2). Catalysed by glutamine synthetase: glnA (LCK_01125).
  CO2 => HCO3-. HCO3- + H+ <=> CO2 + H2O (R10092, EC 4.2.1.1). Catalysed by carbonic anhydrase: LCK_01636.
